Ethanolamine degradation in Paenibacillus agilis

Class: Amine and polyamine degradation. Proteins placed by automatic annotation (unreviewed entries).

Member: ethanolamine ammonia-lyase (EC 4.3.1.7). Genes: eutB (FPZ44_05015, A0A559IXV5), eutC (FPZ44_05020, A0A559IXW3)
  ethanolamine = acetaldehyde + NH4(+) [RHEA:15313]
